RNA degradation - Lentilactobacillus curieae
KEGG pathway lcu03018
Organism: Lentilactobacillus curieae (Prokaryotes > Bacteria > Bacilli > Lentilactobacillus)
Genes are placed on KEGG's reference pathway by orthology. The organism may not use every step.
Class: Genetic Information Processing > Folding, sorting and degradation

The correct processing, quality control and turnover of cellular RNA molecules are critical to many aspects in the expression of genetic information. In eukaryotes, two major pathways of mRNA decay exist and both pathways are initiated by poly(A) shortening of the mRNA. In the 5' to 3' pathway, this is followed by decapping which then permits the 5' to 3' exonucleolytic degradation of transcripts. In the 3' to 5' pathway, the exosome, a large multisubunit complex, plays a key role. The exosome exists in archaeal cells, too. In bacteria, endoribonuclease E, a key enzyme involved in RNA decay and processing, organizes a protein complex called degradosome. RNase E or R interacts with the phosphate-dependent exoribonuclease polynucleotide phosphorylase, DEAD-box helicases, and additional factors in the RNA-degrading complex.

Genes:
PL11_008000: phosphopyruvate hydratase [K01689; EC 4.2.1.11]
PL11_008025: ribonuclease R [K12573; EC 3.1.13.1]
PL11_007230: ATP-dependent RNA helicase [K05592; EC 5.6.2.7]
PL11_009280: ATP-dependent helicase [K03654; EC 5.6.2.4]
PL11_002450: ribonuclease Y [K18682; EC 3.1.-.-]
PL11_009885: ribonuclease Y [K18682; EC 3.1.-.-]
PL11_000520: RNase J family beta-CASP ribonuclease [K12574; EC 3.1.-.-]
PL11_000630: ribonuclease J [K12574; EC 3.1.-.-]
PL11_009505: molecular chaperone DnaK [K04043]
PL11_007810: molecular chaperone GroEL [K04077; EC 5.6.1.7]
